Organism: Plectosphaerella cucumerina. Proteins placed by automatic annotation (unreviewed entries).

Other members. Genes: Q38Q19, B0T11DRAFT_229510 (A0A8K0TCF5), B0T11DRAFT_312858 (A0A8K0WYV6), B0T11DRAFT_225946 (A0A8K0X369)

Pathway: xylan degradation (glycan degradation) in Plectosphaerella cucumerina.
